A KEGG organism pathway
Organism: Lacticaseibacillus chiayiensis (Prokaryotes > Bacteria > Bacilli > Lacticaseibacillus)
The steps and any description are KEGG's general ones. This genome's genes are matched to them by orthology.

Reaction sequence 1:
1) D-Fructose 6-phosphate => D-Glucosamine 6-phosphate. L-Glutamine + D-Fructose 6-phosphate <=> L-Glutamate + D-Glucosamine 6-phosphate (R00768, EC 2.6.1.16). Catalysed by glutamine---fructose-6-phosphate transaminase (isomerizing): glmS (KG086_04245).
2) D-Glucosamine 6-phosphate <=> alpha-D-Glucosamine 1-phosphate. alpha-D-Glucosamine 1-phosphate <=> D-Glucosamine 6-phosphate (R02060, EC 5.4.2.10). Catalysed by phosphoglucosamine mutase: KG086_04240.
3) alpha-D-Glucosamine 1-phosphate => N-Acetyl-alpha-D-glucosamine 1-phosphate. Acetyl-CoA + alpha-D-Glucosamine 1-phosphate <=> CoA + N-Acetyl-alpha-D-glucosamine 1-phosphate (R05332, EC 2.3.1.157). Catalysed by bifunctional UDP-N-acetylglucosamine pyrophosphorylase / glucosamine-1-phosphate N-acetyltransferase: glmU (KG086_11650).
4) N-Acetyl-alpha-D-glucosamine 1-phosphate => UDP-N-acetyl-alpha-D-glucosamine. UTP + N-Acetyl-alpha-D-glucosamine 1-phosphate <=> Diphosphate + UDP-N-acetyl-alpha-D-glucosamine (R00416, EC 2.7.7.23). Catalysed by bifunctional UDP-N-acetylglucosamine pyrophosphorylase / glucosamine-1-phosphate N-acetyltransferase: glmU.
5) UDP-N-acetyl-alpha-D-glucosamine => UDP-N-acetyl-3-(1-carboxyvinyl)-D-glucosamine. Phosphoenolpyruvate + UDP-N-acetyl-alpha-D-glucosamine <=> UDP-N-acetyl-3-(1-carboxyvinyl)-D-glucosamine + Orthophosphate (R00660, EC 2.5.1.7). Catalysed by UDP-N-acetylglucosamine 1-carboxyvinyltransferase: KG086_11585.
6) UDP-N-acetyl-3-(1-carboxyvinyl)-D-glucosamine => UDP-N-acetylmuramate. UDP-N-acetylmuramate + NAD+ <=> UDP-N-acetyl-3-(1-carboxyvinyl)-D-glucosamine + NADH + H+ (R03191, EC 1.3.1.98). Catalysed by UDP-N-acetylmuramate dehydrogenase: murB (KG086_04175). Alternatively: UDP-N-acetylmuramate + NADP+ <=> UDP-N-acetyl-3-(1-carboxyvinyl)-D-glucosamine + NADPH + H+ (R03192, EC 1.3.1.98). Catalysed by UDP-N-acetylmuramate dehydrogenase: murB.

Reaction sequence 2:
1) alpha-D-Glucose => alpha-D-Glucose 6-phosphate. ATP + alpha-D-Glucose <=> ADP + alpha-D-Glucose 6-phosphate (R01786, EC 2.7.1.2). Catalysed by glucokinase: KG086_07290.
2) alpha-D-Glucose 6-phosphate <=> D-Glucose 1-phosphate. D-Glucose 1-phosphate <=> alpha-D-Glucose 6-phosphate (R00959, EC 5.4.2.2). Catalysed by phosphoglucomutase: KG086_03965.
3) D-Glucose 1-phosphate <=> UDP-glucose. UTP + D-Glucose 1-phosphate <=> Diphosphate + UDP-glucose (R00289, EC 2.7.7.9). Catalysed by UTP--glucose-1-phosphate uridylyltransferase: galU (KG086_04585).

Reaction sequence 3:
1) alpha-D-Galactose => alpha-D-Galactose 1-phosphate. ATP + alpha-D-Galactose <=> ADP + alpha-D-Galactose 1-phosphate (R01092, EC 2.7.1.6). Catalysed by galactokinase: KG086_02610.
2) alpha-D-Galactose 1-phosphate <=> UDP-alpha-D-galactose. UDP-glucose + alpha-D-Galactose 1-phosphate <=> D-Glucose 1-phosphate + UDP-alpha-D-galactose (R00955, EC 2.7.7.12). Catalysed by UDPglucose--hexose-1-phosphate uridylyltransferase: KG086_02620.

Reaction sequence 4:
1) UDP-glucose <=> UDP-alpha-D-galactose (R00291, EC 5.1.3.2). Catalysed by UDP-glucose 4-epimerase: galE (KG086_02615), KG086_08725.
2) UDP-alpha-D-galactose <=> UDP-alpha-D-galactofuranose (R00505, EC 5.4.99.9). Catalysed by UDP-galactopyranose mutase: glf (KG086_04655), glf (KG086_08865).

Further reactions:
D-Fructose 6-phosphate <=> D-Mannose 6-phosphate. D-Mannose 6-phosphate <=> D-Fructose 6-phosphate (R00772, EC 5.3.1.8). Catalysed by mannose-6-phosphate isomerase: manA (KG086_01235).
D-Glucosamine 6-phosphate => D-Fructose 6-phosphate. D-Glucosamine 6-phosphate + H2O <=> D-Fructose 6-phosphate + Ammonia (R00765, EC 3.5.99.6). Catalysed by glucosamine-6-phosphate deaminase: nagB (KG086_13550).
UDP-N-acetyl-alpha-D-glucosamine <=> UDP-N-acetyl-D-mannosamine (R00420, EC 5.1.3.14). Catalysed by UDP-N-acetylglucosamine 2-epimerase (non-hydrolysing): wecB (KG086_08700).
N-Acetyl-D-mannosamine 6-phosphate <=> N-Acetyl-D-glucosamine 6-phosphate. N-Acetyl-D-glucosamine 6-phosphate <=> N-Acetyl-D-mannosamine 6-phosphate (R02087, EC 5.1.3.9). Catalysed by N-acylglucosamine-6-phosphate 2-epimerase: KG086_09175.
N-Acetyl-D-glucosamine 6-phosphate => D-Glucosamine 6-phosphate. N-Acetyl-D-glucosamine 6-phosphate + H2O <=> D-Glucosamine 6-phosphate + Acetate (R02059, EC 3.5.1.25). Catalysed by N-acetylglucosamine-6-phosphate deacetylase: nagA (KG086_01250), nagA (KG086_07990).
Chitobiose => N-Acetyl-D-glucosamine. Chitobiose + H2O <=> 2 N-Acetyl-D-glucosamine (R00022, EC 3.2.1.52). Catalysed by hexosaminidase: KG086_01225.
N-Acetylmuramic acid 6-phosphate <=> N-Acetyl-D-glucosamine 6-phosphate. (R)-Lactate + N-Acetyl-D-glucosamine 6-phosphate <=> N-Acetylmuramic acid 6-phosphate + H2O (R08555, EC 4.2.1.126). Catalysed by N-acetylmuramic acid 6-phosphate etherase: murQ (KG086_00510), murQ (KG086_12920).
alpha-D-Glucose 6-phosphate <=> beta-D-Fructose 6-phosphate (R02740, EC 5.3.1.9). Catalysed by glucose-6-phosphate isomerase: KG086_04795.
alpha-D-Glucose 6-phosphate <=> D-Fructose 6-phosphate (R13199, EC 5.3.1.9). Catalysed by glucose-6-phosphate isomerase: KG086_04795.
D-Glucose 1-phosphate <=> ADP-glucose. ATP + D-Glucose 1-phosphate <=> Diphosphate + ADP-glucose (R00948, EC 2.7.7.27). Catalysed by glucose-1-phosphate adenylyltransferase: glgD (KG086_08820).
D-Glucose 1-phosphate => dTDP-glucose. dTTP + D-Glucose 1-phosphate <=> Diphosphate + dTDP-glucose (R02328, EC 2.7.7.24). Catalysed by glucose-1-phosphate thymidylyltransferase: rfbA (KG086_08940).
1,4-beta-D-Xylan => D-Xylose. D-Xylose + 1,4-beta-D-Xylan <=> 1,4-beta-D-Xylan + H2O (R01433, EC 3.2.1.37). Catalysed by xylan 1,4-beta-xylosidase: KG086_12385.
UDP-L-arabinose <=> UDP-L-arabinofuranose (R09009, EC 5.4.99.9). Catalysed by UDP-galactopyranose mutase: glf.
D-Mannose => D-Mannose 6-phosphate. Protein N(pi)-phospho-L-histidine + D-Mannose <=> Protein histidine + D-Mannose 6-phosphate (R02630, EC 2.7.1.191). Catalysed by mannose PTS system EIIA component: KG086_01275, KG086_12405; mannose PTS system EIIAB component: KG086_12005, KG086_12930, KG086_13265; mannose PTS system EIIC component: KG086_01265, KG086_02420, KG086_12010, KG086_12940, KG086_13260; mannose PTS system EIID component: KG086_01270, KG086_02425, KG086_12015, KG086_12460, KG086_12935, KG086_13255.
D-Fructose => D-Fructose 6-phosphate. ATP + D-Fructose <=> ADP + D-Fructose 6-phosphate (R00760, EC 2.7.1.4). Catalysed by fructokinase: KG086_12735.
D-Glucose => alpha-D-Glucose 6-phosphate. Protein N(pi)-phospho-L-histidine + D-Glucose <=> Protein histidine + alpha-D-Glucose 6-phosphate (R02738, EC 2.7.1.199). Catalysed by glucose PTS system EIICB or EIICBA component: KG086_09170.
N-Acetyl-D-galactosamine => N-Acetyl-D-galactosamine 6-phosphate. N-Acetyl-D-galactosamine + Protein N(pi)-phospho-L-histidine <=> N-Acetyl-D-galactosamine 6-phosphate + Protein histidine (R08366, EC 2.7.1.-). Catalysed by N-acetylgalactosamine PTS system EIIA component: KG086_02650, KG086_12325; N-acetylgalactosamine PTS system EIIB component: KG086_12340; N-acetylgalactosamine PTS system EIIC component: KG086_12335; N-acetylgalactosamine PTS system EIID component: KG086_12330.
D-Galactosamine => D-Galactosamine 6-phosphate. D-Galactosamine + Protein N(pi)-phospho-L-histidine <=> D-Galactosamine 6-phosphate + Protein histidine (R08367, EC 2.7.1.-). Catalysed by N-acetylgalactosamine PTS system EIIA component: KG086_02650, KG086_12325; galactosamine PTS system EIIB component: agaB (KG086_02635); galactosamine PTS system EIIC component: agaC (KG086_02640); galactosamine PTS system EIID component: agaD (KG086_02645).

This pathway is Amino sugar and nucleotide sugar metabolism - Lacticaseibacillus chiayiensis.
KEGG pathway lchi00520
Class: Metabolism > Glycan biosynthesis and metabolism

Modules complete in this genome:
UDP-Glc biosynthesis, Glc => UDP-Glc (M00549)
UDP-Gal biosynthesis, Gal => UDP-Gal (M00554)
UDP-GlcNAc biosynthesis, prokaryotes, Fru-6P => UDP-GlcNAc (M00909)
UDP-MurNAc biosynthesis, Fru-6P => UDP-MurNAc (M00995)
UDP-Galf biosynthesis, UDP-Glc => UDP-Galf (M01004)
